Organism: Pythium oligandrum. Proteins placed by automatic annotation (unreviewed entries).

Other members. Genes: Poli38472_013230 (A0A8K1C2R0), Poli38472_014036 (A0A8K1CP85)

Pathway: biotin biosynthesis (cofactor biosynthesis) in Pythium oligandrum.
